MapMan bin: RNA processing > RNA 3'-end processing > snRNA maturation
Species: Beta vulgaris
Database: MapMan bin assignment (PLAZA 5.0)
Identifier: 16.3.2
Parent bin: RNA processing > RNA 3'-end processing
Child terms with annotated genes: RNA processing > RNA 3'-end processing > snRNA maturation > DSP snRNA processing complex (6)

RNA processing > RNA 3'-end processing > snRNA maturation > DSP snRNA processing complex (6):
EL10Ac2g02834, EL10Ac2g04300, EL10Ac4g10126, EL10Ac4g10162, EL10Ac5g12480, EL10Ac9g22038
